Organism: Chondrus crispus
Source: MapMan bin assignment (Mercator4 X4, Ensembl Plants 39)

Genes assigned to this bin (1):
- CHC_T00006530001 (hypothetical protein)

MapMan bin: Protein modification > dephosphorylation > tyrosine protein phosphatase (PTP) superfamily > dual-specificity phosphatase families > MAP-kinase phosphatase
Identifier: 18.10.2.2.2
Parent bin: Protein modification > dephosphorylation > tyrosine protein phosphatase (PTP) superfamily > dual-specificity phosphatase families
